Pentose phosphate pathway - Leadbetterella byssophila
KEGG pathway lby00030
Organism: Leadbetterella byssophila (Prokaryotes > Bacteria > Bacteroidota > Leadbetterella)
Projected from a reference pathway through KEGG orthologs, so not all of it need apply to this organism.
Class: Metabolism > Carbohydrate metabolism

The pentose phosphate pathway is a process of glucose turnover that produces NADPH as reducing equivalents and pentoses as essential parts of nucleotides. There are two different phases in the pathway. One is irreversible oxidative phase in which glucose-6P is converted to ribulose-5P by oxidative decarboxylation, and NADPH is generated. The other is reversible non-oxidative phase in which phosphorylated sugars are interconverted to generate xylulose-5P, ribulose-5P, and ribose-5P. Phosphoribosyl pyrophosphate (PRPP) formed from ribose-5P is an activated compound used in the biosynthesis of histidine and purine/pyrimidine nucleotides. This pathway map also shows the Entner-Doudoroff pathway where 6-P-gluconate is dehydrated and then cleaved into pyruvate and glyceraldehyde-3P.

## Pentose phosphate pathway, non-oxidative phase, fructose-6P => ribose-5P (module M00007, complete in this genome)
1. D-Fructose 6-phosphate + D-Glyceraldehyde 3-phosphate <=> D-Erythrose 4-phosphate + D-Xylulose 5-phosphate (R01067, EC 2.2.1.1). Catalysed by transketolase: Lbys_1197, Lbys_1198.
2. D-Erythrose 4-phosphate + D-Fructose 6-phosphate <=> Sedoheptulose 7-phosphate + D-Glyceraldehyde 3-phosphate. Sedoheptulose 7-phosphate + D-Glyceraldehyde 3-phosphate <=> D-Erythrose 4-phosphate + D-Fructose 6-phosphate (R08575, EC 2.2.1.2). Catalysed by transaldolase: Lbys_0071.
3. Sedoheptulose 7-phosphate + D-Glyceraldehyde 3-phosphate <=> D-Ribose 5-phosphate + D-Xylulose 5-phosphate (R01641, EC 2.2.1.1). Catalysed by transketolase: Lbys_1197, Lbys_1198.
4. D-Xylulose 5-phosphate <=> D-Ribulose 5-phosphate. D-Ribulose 5-phosphate <=> D-Xylulose 5-phosphate (R01529, EC 5.1.3.1). Catalysed by ribulose-phosphate 3-epimerase: Lbys_3454.
5. D-Ribulose 5-phosphate <=> D-Ribose 5-phosphate. D-Ribose 5-phosphate <=> D-Ribulose 5-phosphate (R01056, EC 5.3.1.6). Catalysed by ribose 5-phosphate isomerase B: Lbys_0696.

## Pentose phosphate pathway (Pentose phosphate cycle) (module M00004, partly present)
1. beta-D-Glucose 6-phosphate => D-Glucono-1,5-lactone 6-phosphate. Reaction R02736 or R10907. No gene is listed for this step.
2. D-Glucono-1,5-lactone 6-phosphate => 6-Phospho-D-gluconate. D-Glucono-1,5-lactone 6-phosphate + H2O <=> 6-Phospho-D-gluconate (R02035, EC 3.1.1.31). Catalysed by 6-phosphogluconolactonase: Lbys_2877.
3. 6-Phospho-D-gluconate => D-Ribulose 5-phosphate. Reaction R01528 or R10221. No gene is listed for this step.
4. D-Ribulose 5-phosphate <=> D-Xylulose 5-phosphate. Reaction R01529 (Lbys_3454), as in step 4 of module M00007.
5. From the product of step 3: D-Ribulose 5-phosphate <=> D-Ribose 5-phosphate. Reaction R01056 (Lbys_0696), as in step 5 of module M00007.
6. D-Ribose 5-phosphate + D-Xylulose 5-phosphate <=> Sedoheptulose 7-phosphate + D-Glyceraldehyde 3-phosphate. Reaction R01641 (Lbys_1197, Lbys_1198), as in step 3 of module M00007.
7. Sedoheptulose 7-phosphate + D-Glyceraldehyde 3-phosphate <=> D-Erythrose 4-phosphate + D-Fructose 6-phosphate. Reaction R08575 (Lbys_0071), as in step 2 of module M00007.
8. D-Erythrose 4-phosphate + D-Xylulose 5-phosphate <=> D-Fructose 6-phosphate + D-Glyceraldehyde 3-phosphate. Reaction R01067 (Lbys_1197, Lbys_1198), as in step 1 of module M00007.
9. D-Fructose 6-phosphate <=> alpha-D-Glucose 6-phosphate. alpha-D-Glucose 6-phosphate <=> D-Fructose 6-phosphate (R13199, EC 5.3.1.9). Catalysed by glucose-6-phosphate isomerase: Lbys_3384.
10. alpha-D-Glucose 6-phosphate <=> beta-D-Glucose 6-phosphate (R02739, EC 5.3.1.9). Catalysed by glucose-6-phosphate isomerase: Lbys_3384.

## Formaldehyde assimilation, ribulose monophosphate pathway (module M00345, partly present)
1. D-Ribulose 5-phosphate + Formaldehyde <=> D-arabino-Hex-3-ulose 6-phosphate. Reaction R05338. No gene is listed for this step.
2. D-arabino-Hex-3-ulose 6-phosphate <=> D-Fructose 6-phosphate. Reaction R05339. No gene is listed for this step.
3. D-Fructose 6-phosphate => D-Fructose 1,6-bisphosphate. ATP + D-Fructose 6-phosphate <=> ADP + D-Fructose 1,6-bisphosphate (R00756, EC 2.7.1.11). Catalysed by 6-phosphofructokinase 1: Lbys_1517.
4. D-Fructose 1,6-bisphosphate <=> D-Glyceraldehyde 3-phosphate. D-Fructose 1,6-bisphosphate <=> Glycerone phosphate + D-Glyceraldehyde 3-phosphate (R01068, EC 4.1.2.13). Catalysed by fructose-bisphosphate aldolase, class II: Lbys_0012, Lbys_3010.

## Further reactions
2-Dehydro-3-deoxy-6-phospho-D-gluconate <=> D-Glyceraldehyde 3-phosphate + Pyruvate (R05605, EC 4.1.2.14). Catalysed by 2-dehydro-3-deoxyphosphogluconate aldolase / (4S)-4-hydroxy-2-oxoglutarate aldolase: Lbys_1616.
D-Ribose 5-phosphate <=> 5-Phospho-alpha-D-ribose 1-diphosphate. ATP + D-Ribose 5-phosphate <=> AMP + 5-Phospho-alpha-D-ribose 1-diphosphate (R01049, EC 2.7.6.1). Catalysed by ribose-phosphate pyrophosphokinase: Lbys_0088.
2-Dehydro-3-deoxy-D-gluconate => 2-Dehydro-3-deoxy-6-phospho-D-gluconate. ATP + 2-Dehydro-3-deoxy-D-gluconate <=> ADP + 2-Dehydro-3-deoxy-6-phospho-D-gluconate (R01541, EC 2.7.1.45). Catalysed by 2-dehydro-3-deoxygluconokinase: Lbys_1617.
D-Glyceraldehyde 3-phosphate => 3-Phospho-D-glycerate. D-Glyceraldehyde 3-phosphate + NADP+ + H2O <=> 3-Phospho-D-glycerate + NADPH + H+ (R01058, EC 1.2.1.9). Catalysed by glyceraldehyde-3-phosphate dehydrogenase (NADP+): Lbys_2607.
D-Fructose 1,6-bisphosphate => D-Fructose 6-phosphate. D-Fructose 1,6-bisphosphate + H2O <=> D-Fructose 6-phosphate + Orthophosphate (R00762, EC 3.1.3.11). Catalysed by fructose-1,6-bisphosphatase I: Lbys_0665.
alpha-D-Glucose 6-phosphate <=> beta-D-Fructose 6-phosphate (R02740, EC 5.3.1.9). Catalysed by glucose-6-phosphate isomerase: Lbys_3384.
D-Glucono-1,5-lactone => D-Gluconic acid. D-Glucono-1,5-lactone + H2O <=> D-Gluconic acid (R01519, EC 3.1.1.17). Catalysed by gluconolactonase: Lbys_1448.
D-Ribose <=> D-Ribose 5-phosphate. ATP + D-Ribose <=> ADP + D-Ribose 5-phosphate (R01051, EC 2.7.1.15). Catalysed by ribokinase: Lbys_0371.
alpha-D-Ribose 1-phosphate <=> D-Ribose 5-phosphate (R01057, EC 5.4.2.2, 5.4.2.7). Catalysed by phosphoglucomutase: Lbys_1694; phosphopentomutase: Lbys_0221.
2-Deoxy-D-ribose 1-phosphate <=> 2-Deoxy-D-ribose 5-phosphate (R02749, EC 5.4.2.7). Catalysed by phosphopentomutase: Lbys_0221.
2-Deoxy-D-ribose 5-phosphate <=> D-Glyceraldehyde 3-phosphate. 2-Deoxy-D-ribose 5-phosphate <=> D-Glyceraldehyde 3-phosphate + Acetaldehyde (R01066, EC 4.1.2.4). Catalysed by deoxyribose-phosphate aldolase: Lbys_0219.
Deoxyribose <=> 2-Deoxy-D-ribose 5-phosphate. 2-Deoxy-D-ribose 5-phosphate + ADP <=> Deoxyribose + ATP (R02750, EC 2.7.1.15). Catalysed by ribokinase: Lbys_0371.
D-Glucose => D-Glucono-1,5-lactone. D-Glucose + Ubiquinone <=> D-Glucono-1,5-lactone + Ubiquinol (R06620, EC 1.1.5.2). Catalysed by quinoprotein glucose dehydrogenase: Lbys_1799.

## Compounds on the reference map, across all species
Pyruvate; D-Glucose; D-Ribose 5-phosphate; D-Glyceraldehyde 3-phosphate; 5-Phospho-alpha-D-ribose 1-diphosphate; D-Ribose; D-Glucono-1,5-lactone; D-Ribulose 5-phosphate; 2-Dehydro-3-deoxy-D-gluconate; beta-D-Glucose; D-Xylulose 5-phosphate; D-Gluconic acid; D-Glycerate; D-Erythrose 4-phosphate; 6-Phospho-D-gluconate; D-Glyceraldehyde; alpha-D-Ribose 1-phosphate; 2-Phospho-D-glycerate; alpha-D-Glucose 6-phosphate; 2-Deoxy-D-ribose 1-phosphate; 2-Deoxy-D-ribose 5-phosphate; D-Ribose 1,5-bisphosphate; beta-D-Glucose 6-phosphate; 6-Phospho-2-dehydro-D-gluconate; D-Glucono-1,5-lactone 6-phosphate; Deoxyribose; 2-Amino-2-deoxy-D-gluconate; 2-Dehydro-3-deoxy-6-phospho-D-gluconate; beta-D-Fructose 6-phosphate; beta-D-Fructose 1,6-bisphosphate; Sedoheptulose 7-phosphate; D-arabino-Hex-3-ulose 6-phosphate; 2-Keto-D-gluconic acid

## Modules complete in this genome
PRPP biosynthesis, ribose-5P => PRPP (M00005)
Pentose phosphate pathway, non-oxidative phase, fructose-6P => ribose-5P (M00007)
Galacturonate degradation, bacteria, galacturonate => pyruvate + glyceraldehyde-3P (M00631)
